Organism: Caulochytrium protostelioides. Proteins placed by automatic annotation (unreviewed entries).

Sub-pathway: L-homocysteine from S-adenosyl-L-homocysteine
Step 1 of 1: adenosylhomocysteinase (EC 3.13.2.1). Genes: CXG81DRAFT_28039 (A0A4P9WWB2)
  S-adenosyl-L-homocysteine + H2O = L-homocysteine + adenosine [RHEA:21708]

Pathway: L-homocysteine biosynthesis (amino-acid biosynthesis) in Caulochytrium protostelioides.
